DTDP-L-rhamnose biosynthesis in Kitasatospora atroaurantiaca

Class: Carbohydrate biosynthesis. Proteins placed by automatic annotation (unreviewed entries).

Member: dTDP-4-dehydrorhamnose 3,5-epimerase (EC 5.1.3.13). Genes: FB465_2889 (A0A561EQF5)
  dTDP-4-dehydro-6-deoxy-alpha-D-glucose = dTDP-4-dehydro-beta-L-rhamnose [RHEA:16969]
Other members. Genes: FB465_2886 (A0A561EQF8)
